One subsystem of 2572089.3 (emmamglass/PATHGENN), a genome-scale metabolic model of TM7 phylum sp. oral taxon 952: 4 reactions and 4 genes.
The model file names no subsystems; reactions are grouped by the subsystem or pathway that their identifiers have in BiGG, VMH, KEGG or MetaCyc, so a group may be only a fragment of its pathway.
The model names genes by KEGG entries, such as fpl:Ferp_2172. These are probably homologs, not this organism's own genes.

1. L-glutamate:coenzyme gamma-F420-2 (ADP-forming), EC 6.3.2.32
   Coenzyme F420 + ATP + L-Glutamate → 5-O-({[(2S)-1-{[(1S)-1-carboxylato-4-{[(1S)-1-carboxylato-4-{[(1S)-1,3-dicarboxylatopropyl]amino}-4-oxobutyl]amino}-4-oxobutyl]amino}-1-oxopropan-2-yl]oxy}phosphinato)-1-deoxy-1-(8-hydroxy-2,4-dioxo-2H-pyrimido[4,5-b]quinolin-3-id-10(4H)-yl)-D-ribitol + ADP + Phosphate + H+  (cytosol)
   Genes: fpl:Ferp_2172

2. 5,10-methylenetetrahydromethanopterin:glycine hydroxymethyltransferase, EC 2.1.2.-, 2.1.2.1
   H4MPT + L-Serine ⇌ 5,10-Methylenetetrahydromethanopterin + H2O + Glycine  (cytosol)
   Genes: sox:TM7x_02970

3. Fructose-Bisphosphate Aldolase, Putative, EC 4.1.2.13
   Glycerone-phosphate + Glyceraldehyde3-phosphate ⇌ D-fructose-1,6-bisphosphate  (cytosol)
   Genes: sbe:RAAC3_TM7C01G0862

4. (2S)-Lactyl-2-Diphospho-5'-Guanosine:7,8-Didemethyl-8-Hydroxy-5-Deazariboflavin Lactylphosphotransferase, EC 2.7.8.28
   7,8-didemethyl-8-hydroxy-5-deazariboflavin + lactyl-(2)-diphospho-(5')-guanosine → 10-[(2S,3S,4R)-5-{[(1S)-1-carboxylatoethyl phosphonato]oxy}-2,3,4-trihydroxypentyl]-8-hydroxy- 2,4-dioxo-2H,3H,4H,10H-pyrimido[4,5-b]quinolin-3-ide + H+ + GMP  (cytosol)
   Genes: nue:C5F50_04635

Subsystem: Methane metabolism